One subsystem of EMBL GEMs Planctomicrobium piriforme DSM 26348, a genome-scale metabolic model of Planctomicrobium piriforme DSM 26348: 22 reactions and 33 genes.
The model file names no subsystems; reactions are grouped by the subsystem or pathway that their identifiers have in BiGG, VMH, KEGG or MetaCyc, so a group may be only a fragment of its pathway.

reaction | equation | compartment | EC | gene rule | PMID
Alcohol dehydrogenase (ethanol, NADP) | Ethanol + NADP+ <-> Acetaldehyde + H+ + NADPH | cytosol | 1.1.1.1, 1.1.1.184, 1.1.1.2 | WP_092050452.1 or WP_092053617.1 | -
Enolase | D-Glycerate 2-phosphate <-> H2O + Phosphoenolpyruvate | cytosol | 4.2.1.11 | WP_092048430.1 | -
Pyruvate kinase | ADP + H+ + Phosphoenolpyruvate -> ATP + Pyruvate | cytosol | 2.7.1.40 | WP_092048024.1 or WP_092050352.1 | -
L-lactate dehydrogenase | L-Lactate + NAD+ <-> H+ + NADH + Pyruvate | cytosol | 1.1.1.27 | WP_092050694.1 | -
Pyruvate dehydrogenase | CoA + NAD+ + Pyruvate -> Acetyl-CoA + CO2 + NADH | cytosol | 2.3.1.12 | (WP_092050527.1 and WP_092050640.1 and WP_092050831.1) or (WP_092050527.1 and WP_092050831.1 and WP_092055054.1) | -
Pyruvate-ferredoxin oxidoreductase | CoA + Pyruvate + 2 Oxidized ferredoxin -> Acetyl-CoA + CO2 + H+ + 2 Reduced ferredoxin | cytosol | 1.2.7.1, 1.2.7.11 | - | -
Glucose-1-phosphatase | D-Glucose 1-phosphate + H2O -> D-Glucose + Phosphate | periplasm | 3.1.3.10 | WP_092051508.1 | -
Glycine-cleavage complex | NAD+ + Dihydrolipolprotein -> H+ + NADH + Lipoylprotein | cytosol | 1.8.1.4 | WP_092047962.1 or WP_092050640.1 | -
Hexokinase (D-glucose:ATP) | ATP + D-Glucose -> ADP + D-Glucose 6-phosphate + H+ | cytosol | 2.7.1.2 | WP_092049244.1 or WP_092056504.1 | -
Glucose-6-phosphate isomerase | D-Glucose 6-phosphate <-> D-Fructose 6-phosphate | cytosol | 5.3.1.9 | WP_092052916.1 | -
Phosphofructokinase | ATP + D-Fructose 6-phosphate -> ADP + D-Fructose 1,6-bisphosphate + H+ | cytosol | 2.7.1.11 | WP_092050793.1 or WP_092057231.1 | -
Fructose-bisphosphate aldolase | D-Fructose 1,6-bisphosphate <-> Dihydroxyacetone phosphate + Glyceraldehyde 3-phosphate | cytosol | 4.1.2.13 | WP_092054021.1 | -
Triose-phosphate isomerase | Dihydroxyacetone phosphate <-> Glyceraldehyde 3-phosphate | cytosol | 5.3.1.1 | WP_092047927.1 or WP_092056040.1 | -
Glyceraldehyde-3-phosphate dehydrogenase | Glyceraldehyde 3-phosphate + NAD+ + Phosphate <-> 3-Phospho-D-glyceroyl phosphate + H+ + NADH | cytosol | 1.2.1.59 | WP_092053174.1 | -
Phosphoglycerate kinase | 3-Phospho-D-glycerate + ATP <-> 3-Phospho-D-glyceroyl phosphate + ADP | cytosol | 2.7.2.3 | WP_092056040.1 | -
Fructose-bisphosphatase | D-Fructose 1,6-bisphosphate + H2O -> D-Fructose 6-phosphate + Phosphate | cytosol | 3.1.3.11 | WP_092046598.1 | -
Phosphoglycerate mutase | D-Glycerate 2-phosphate <-> 3-Phospho-D-glycerate | cytosol | 5.4.2.12 | WP_092050189.1 or WP_092052329.1 or WP_092052995.1 or WP_092054185.1 | -
1,4-alpha-glucan branching enzyme (glycogen -> bglycogen) | Glycogen -> Branching glycogen | cytosol | 2.4.1.18 | WP_092050175.1 | -
Glycogen debranching enzyme (bglycogen -> glycogen) | Branching glycogen -> Glycogen | cytosol | 2.4.1.18 | WP_092049722.1 | -
Glycogen phosphorylase | Glycogen + Phosphate -> D-Glucose 1-phosphate | cytosol | - | WP_092050025.1 or WP_092050175.1 or WP_092051574.1 | -
Glucose-1-phosphate adenylyltransferase | ATP + D-Glucose 1-phosphate + H+ -> ADPglucose + Diphosphate | cytosol | 2.7.7.27 | WP_092051508.1 or WP_092054040.1 | -
Glycogen synthase (ADPGlc) | ADPglucose -> ADP + Glycogen + H+ | cytosol | 2.4.1.21 | WP_092047609.1 or WP_092052641.1 | -

Genes: WP_092050452.1, WP_092053617.1, WP_092048430.1, WP_092054021.1, WP_092046598.1, WP_092051508.1, WP_092053174.1, WP_092047962.1, WP_092050640.1, WP_092050175.1, WP_092050025.1, WP_092051574.1, WP_092047609.1, WP_092052641.1, WP_092049722.1, WP_092054040.1, WP_092049244.1, WP_092056504.1, WP_092050694.1, WP_092050527.1, WP_092050831.1, WP_092055054.1, WP_092050793.1, WP_092057231.1, WP_092052916.1, WP_092056040.1, WP_092050189.1, WP_092052329.1, WP_092052995.1, WP_092054185.1, WP_092048024.1, WP_092050352.1, WP_092047927.1

Subsystem: Glycolysis / Gluconeogenesis